A KEGG organism pathway
Organism: Shewanella vesiculosa (Prokaryotes > Bacteria > other Gammaproteobacteria > Shewanella)
Derived from the reference map by orthology, which does not show that the pathway is active here.
Only part of this genome's gene assignments is listed here.

## Reaction sequence 1
1. L-Proline => (S)-1-Pyrroline-5-carboxylate. L-Proline + Quinone <=> (S)-1-Pyrroline-5-carboxylate + Hydroquinone (R01253, EC 1.5.5.2). Catalysed by RHH-type transcriptional regulator, proline utilization regulon repressor / proline dehydrogenase / delta 1-pyrroline-5-carboxylate dehydrogenase: putA (KDH10_002458).
2. (S)-1-Pyrroline-5-carboxylate <=> L-Glutamate 5-semialdehyde. L-Glutamate 5-semialdehyde <=> (S)-1-Pyrroline-5-carboxylate + H2O (R03314). Non-enzymatic.
3. L-Glutamate 5-semialdehyde => L-Glutamate. L-Glutamate 5-semialdehyde + NADP+ + H2O <=> L-Glutamate + NADPH + H+ (R13148, EC 1.2.1.88). Catalysed by RHH-type transcriptional regulator, proline utilization regulon repressor / proline dehydrogenase / delta 1-pyrroline-5-carboxylate dehydrogenase: putA.

## Reaction sequence 2 (genes listed for only part of it)
1. L-Arginine => N2-Succinyl-L-arginine. Succinyl-CoA + L-Arginine <=> CoA + N2-Succinyl-L-arginine (R00832, EC 2.3.1.109). Catalysed by arginine N-succinyltransferase: astA (KDH10_003768).
2. N2-Succinyl-L-arginine => N2-Succinyl-L-ornithine. N2-Succinyl-L-arginine + 2 H2O <=> N2-Succinyl-L-ornithine + CO2 + 2 Ammonia (R04189, EC 3.5.3.23). Catalysed by succinylarginine dihydrolase: astB (KDH10_001450).
3. N2-Succinyl-L-ornithine => N-Succinyl-L-glutamate 5-semialdehyde. Reaction R04217.
4. N-Succinyl-L-glutamate 5-semialdehyde => N-Succinyl-L-glutamate. Reaction R05049.
5. N-Succinyl-L-glutamate => L-Glutamate. N-Succinyl-L-glutamate + H2O <=> L-Glutamate + Succinate (R00411, EC 3.5.1.96). Catalysed by succinylglutamate desuccinylase: astE (KDH10_000903).

## Reaction sequence 3 (genes listed for only part of it)
1. L-Arginine => Agmatine. L-Arginine <=> Agmatine + CO2 (R00566, EC 4.1.1.19). Catalysed by arginine decarboxylase: speA (KDH10_001254).
2. Agmatine => Putrescine. Reaction R01157.
3. New starting compound: S-Adenosyl-L-methionine => S-Adenosylmethioninamine. S-Adenosyl-L-methionine + H+ <=> S-Adenosylmethioninamine + CO2 (R00178, EC 4.1.1.50). Catalysed by S-adenosylmethionine decarboxylase: KDH10_001253.
4. S-Adenosylmethioninamine + Putrescine => Spermidine. Reaction R01920.

## Further reactions
  L-Glutamate => L-Glutamyl 5-phosphate. ATP + L-Glutamate <=> ADP + L-Glutamyl 5-phosphate (R00239, EC 2.7.2.11). Catalysed by glutamate 5-kinase: proB (KDH10_002006), proB (KDH10_002252).
  Agmatine => N-Carbamoylputrescine. Agmatine + H2O <=> N-Carbamoylputrescine + Ammonia (R01416, EC 3.5.3.12). Catalysed by agmatine deiminase: aguA (KDH10_000281).
  Putrescine => 4-Aminobutyraldehyde. Putrescine + Pyruvate <=> 4-Aminobutyraldehyde + L-Alanine (R08714, EC 2.6.1.113). Catalysed by putrescine---pyruvate transaminase: KDH10_004040.
  L-Glutamate 5-semialdehyde => L-Glutamate. L-Glutamate 5-semialdehyde + NAD+ + H2O <=> L-Glutamate + NADH + H+ (R00245, EC 1.2.1.88). Catalysed by RHH-type transcriptional regulator, proline utilization regulon repressor / proline dehydrogenase / delta 1-pyrroline-5-carboxylate dehydrogenase: putA.
  (S)-1-Pyrroline-5-carboxylate => L-Glutamate. (S)-1-Pyrroline-5-carboxylate + NAD+ + 2 H2O <=> L-Glutamate + NADH + H+ (R00707, EC 1.2.1.88). Catalysed by RHH-type transcriptional regulator, proline utilization regulon repressor / proline dehydrogenase / delta 1-pyrroline-5-carboxylate dehydrogenase: putA.
  L-4-Hydroxyglutamate semialdehyde => L-erythro-4-Hydroxyglutamate. L-erythro-4-Hydroxyglutamate + NADH + H+ <=> L-4-Hydroxyglutamate semialdehyde + NAD+ + H2O (R05051, EC 1.2.1.88). Catalysed by RHH-type transcriptional regulator, proline utilization regulon repressor / proline dehydrogenase / delta 1-pyrroline-5-carboxylate dehydrogenase: putA.
  L-erythro-4-Hydroxyglutamate => (4R)-4-Hydroxy-2-oxoglutarate. L-erythro-4-Hydroxyglutamate + 2-Oxoglutarate <=> (4R)-4-Hydroxy-2-oxoglutarate + L-Glutamate (R05052, EC 2.6.1.1). Catalysed by aspartate aminotransferase: KDH10_001095.
  L-1-Pyrroline-3-hydroxy-5-carboxylate => L-erythro-4-Hydroxyglutamate. L-1-Pyrroline-3-hydroxy-5-carboxylate + NAD+ + 2 H2O <=> L-erythro-4-Hydroxyglutamate + NADH + H+ (R04444, EC 1.2.1.88). Catalysed by RHH-type transcriptional regulator, proline utilization regulon repressor / proline dehydrogenase / delta 1-pyrroline-5-carboxylate dehydrogenase: putA.
  L-1-Pyrroline-3-hydroxy-5-carboxylate => L-erythro-4-Hydroxyglutamate. L-1-Pyrroline-3-hydroxy-5-carboxylate + NADP+ + 2 H2O <=> L-erythro-4-Hydroxyglutamate + NADPH + H+ (R04445, EC 1.2.1.88). Catalysed by RHH-type transcriptional regulator, proline utilization regulon repressor / proline dehydrogenase / delta 1-pyrroline-5-carboxylate dehydrogenase: putA.

Name of this pathway: Arginine and proline metabolism - Shewanella vesiculosa
KEGG pathway svm00330
Class: Metabolism > Amino acid metabolism

## Modules complete in this genome
  Proline biosynthesis, glutamate => proline (M00015)
  Proline degradation, proline => glutamate (M00970)
